A KEGG organism pathway
Organism: Paraburkholderia kururiensis (Prokaryotes > Bacteria > Betaproteobacteria > Paraburkholderia)
The steps and any description are KEGG's general ones. This genome's genes are matched to them by orthology.
Only part of this genome's gene assignments is listed here.

Reactions
* O-Phospho-4-hydroxy-L-threonine => 2-Amino-3-oxo-4-phosphonooxybutyrate. O-Phospho-4-hydroxy-L-threonine + NAD+ <=> 2-Amino-3-oxo-4-phosphonooxybutyrate + NADH + H+ (R05681, EC 1.1.1.262). Catalysed by 4-hydroxythreonine-4-phosphate dehydrogenase: pdxA (U0042_21335).
* 2-Amino-3-oxo-4-phosphonooxybutyrate => 3-Amino-2-oxopropyl phosphate. 2-Amino-3-oxo-4-phosphonooxybutyrate <=> 3-Amino-2-oxopropyl phosphate + CO2 (R07406, EC 1.1.1.262). Catalysed by 4-hydroxythreonine-4-phosphate dehydrogenase: pdxA.
* 3-Amino-2-oxopropyl phosphate => Pyridoxine phosphate. 3-Amino-2-oxopropyl phosphate + 1-Deoxy-D-xylulose 5-phosphate <=> Pyridoxine phosphate + Orthophosphate + 2 H2O (R05838, EC 2.6.99.2). Catalysed by pyridoxine 5-phosphate synthase: pdxJ (U0042_13935).
* O-Phospho-4-hydroxy-L-threonine => 4-Hydroxy-L-threonine. O-Phospho-4-hydroxy-L-threonine + H2O <=> 4-Hydroxy-L-threonine + Orthophosphate (R05086, EC 4.2.3.1). Catalysed by threonine synthase: thrC (U0042_11380).
* Pyridoxal => Pyridoxal phosphate. ATP + Pyridoxal <=> ADP + Pyridoxal phosphate (R00174, EC 2.7.1.35). Catalysed by pyridoxine kinase: pdxY (U0042_12630).
* Pyridoxine => Pyridoxine phosphate. ATP + Pyridoxine <=> ADP + Pyridoxine phosphate (R01909, EC 2.7.1.35). Catalysed by pyridoxine kinase: pdxY.
* Pyridoxamine => Pyridoxamine phosphate. ATP + Pyridoxamine <=> ADP + Pyridoxamine phosphate (R02493, EC 2.7.1.35). Catalysed by pyridoxine kinase: pdxY.

This pathway is Vitamin B6 metabolism - Paraburkholderia kururiensis.
KEGG pathway phun00750
Class: Metabolism > Metabolism of cofactors and vitamins
